AGORA2 Yersinia kristensenii Y231: Fatty acid oxidation
Organism: Yersinia kristensenii Y231
8 reactions and 7 genes.

reaction | equation | compartment | EC | gene rule | PMID
acetyl-CoA C-acyltransferase (butanoyl-CoA) (r) | Acetyl-CoA + Butanoyl-CoA ⇌ 3-Oxohexanoyl-CoA + CoA | cytosol | 2.3.1.16 | (Yersinia_kristensenii_Y231__.RAST.CDS.3963 or Yersinia_kristensenii_Y231__.RAST.CDS.2926) or (Yersinia_kristensenii_Y231__.RAST.CDS.2926 or Yersinia_kristensenii_Y231__.RAST.CDS.3963) | -
acetyl-CoA C-acyltransferase (hexanoyl-CoA) (r) | Acetyl-CoA + Hexanoyl-CoA (n-C6:0CoA) ⇌ 3-Oxooctanoyl-CoA + CoA | cytosol | 2.3.1.16 | Yersinia_kristensenii_Y231__.RAST.CDS.3963 or Yersinia_kristensenii_Y231__.RAST.CDS.2926 | -
acetyl-CoA C-acyltransferase (octanoyl-CoA) (r) | Acetyl-CoA + Octanoyl-CoA (n-C8:0CoA) ⇌ 3-Oxodecanoyl-CoA + CoA | cytosol | 2.3.1.16 | Yersinia_kristensenii_Y231__.RAST.CDS.3963 or Yersinia_kristensenii_Y231__.RAST.CDS.2926 | -
acetyl-CoA C-acyltransferase (decanoyl-CoA) (r) | Acetyl-CoA + Decanoyl-CoA (n-C10:0CoA) ⇌ 3-Oxododecanoyl-CoA + CoA | cytosol | 2.3.1.16 | Yersinia_kristensenii_Y231__.RAST.CDS.2926 or Yersinia_kristensenii_Y231__.RAST.CDS.3963 | -
acetyl-CoA C-acyltransferase (dodecanoyl-CoA) (r) | Acetyl-CoA + Dodecanoyl-CoA (n-C12:0CoA) ⇌ 3-Oxotetradecanoyl-CoA + CoA | cytosol | 2.3.1.16 | Yersinia_kristensenii_Y231__.RAST.CDS.3963 or Yersinia_kristensenii_Y231__.RAST.CDS.2926 | -
acetyl-CoA C-acyltransferase (tetradecanoyl-CoA) (r) | Acetyl-CoA + Tetradecanoyl-CoA (n-C14:0CoA) ⇌ 3-oxopalmitoyl-CoA(4-) + CoA | cytosol | 2.3.1.16 | Yersinia_kristensenii_Y231__.RAST.CDS.3963 or Yersinia_kristensenii_Y231__.RAST.CDS.2926 | -
Acetyl Coenzyme A Acp Transacylase | acyl carrier protein + Acetyl-CoA ⇌ Acetyl-ACP + CoA | cytosol | 2.3.1.38 | Yersinia_kristensenii_Y231__.RAST.CDS.85 and (Yersinia_kristensenii_Y231__.RAST.CDS.1717 or Yersinia_kristensenii_Y231__.RAST.CDS.89 or Yersinia_kristensenii_Y231__.RAST.CDS.7) | -
Malonyl Coenzyme A-Acp Transacylase | acyl carrier protein + Malonyl-CoA ⇌ CoA + Malonyl-[acyl-carrier protein] | cytosol | 2.3.1.85 | Yersinia_kristensenii_Y231__.RAST.CDS.86 | -

Genes: Yersinia_kristensenii_Y231__.RAST.CDS.3963, Yersinia_kristensenii_Y231__.RAST.CDS.2926, Yersinia_kristensenii_Y231__.RAST.CDS.85, Yersinia_kristensenii_Y231__.RAST.CDS.1717, Yersinia_kristensenii_Y231__.RAST.CDS.89, Yersinia_kristensenii_Y231__.RAST.CDS.7, Yersinia_kristensenii_Y231__.RAST.CDS.86